EMBL GEMs Actinotignum schaalii CCUG 27420: genome-scale metabolic model of Actinotignum schaalii CCUG 27420
Built automatically with CarveMe from the RefSeq genome (Machado et al. 2018, PMID 30192979).

The model has 1023 reactions, 803 metabolites and 443 genes. Metabolites by compartment: cytosol 545, periplasm 131, extracellular space 127.
The model file names no subsystems; reactions are grouped by the subsystem or pathway that their identifiers have in BiGG, VMH, KEGG or MetaCyc, so a group may be only a fragment of its pathway.

Subsystems (reactions, genes):
- Exchange and demand reactions: 127, 0
- Transport, Inner Membrane: 91, 46
- Alternate Carbon Metabolism: 84, 60
- Transport: 65, 64
- Cell Envelope Biosynthesis: 65, 30
- Nucleotide Salvage Pathway: 62, 41
- Cofactor and Prosthetic Group Biosynthesis: 56, 44
- Glycerophospholipid metabolism: 45, 6
- Transport, Outer Membrane Porin: 35, 0
- Transport, extracellular: 33, 19
- Inorganic Ion Transport and Metabolism: 24, 12
- Tyrosine, Tryptophan, and Phenylalanine Metabolism: 20, 21
- Glycolysis / Gluconeogenesis: 19, 23
- Valine, leucine, and isoleucine metabolism: 15, 11
- Methionine Metabolism: 15, 10
- Arginine and proline metabolism: 12, 8
- Murein Biosynthesis: 12, 6
- Membrane Lipid Metabolism: 11, 1
- Murein Recycling: 11, 4
- Reactions with no subsystem: 11, 7
- Carbohydrates and related molecules: 10, 3
- Pentose phosphate pathway: 10, 9
- Pyruvate metabolism: 9, 8
- Threonine and Lysine Metabolism: 9, 10
- Oxidative Phosphorylation: 9, 8
- Folate Metabolism: 8, 5
- 4 hydroxyphenylacetate catabolism: 7, 2
- Cysteine Metabolism: 7, 6
- Purine and Pyrimidine Biosynthesis: 7, 4
- Aromatic Compounds Degradation, B Ketoadipate pathway: 6, 1
- Sterol Biosynthesis: 6, 3
- Glycine and Serine Metabolism: 6, 6
- Transport, Outer Membrane: 5, 0
- Fatty acid activation: 5, 3
- Citric Acid Cycle: 4, 4
- Methylglyoxal Metabolism: 4, 6
- Polyprenyl Metabolism: 4, 1
- Lipopolysaccharide Biosynthesis / Recycling: 4, 0
- Amino acids and related molecules: 3, 1
- Purine metabolism: 3, 1
- Amino Acid Metabolism: 3, 2
- Alanine and Aspartate Metabolism: 3, 3
- Membrane bioenergetics: 3, 2
- Galactose metabolism: 3, 2
- Glutamate metabolism: 3, 2
- Anaplerotic Reactions: 3, 3
- PHAs Metabolism: 2, 0
- Fatty Acid Degradation: 2, 3
- Nucleotides: 2, 1
- TCA cycle: 2, 0
- Butanoate metabolism: 2, 1
- Pyrimidine metabolism: 2, 1
- Central Metabolism: 2, 2
- Sugar Metabolism: 2, 2
- Vitamins and Cofactor Biosynthesis: 2, 1
- Biomass and maintenance functions: 2, 3
- Sulfur metabolism: 2, 0
- Respiration: 2, 2
- Benzoate degradation: 1, 1
- Aminosugars metabolism: 1, 1
- Nucleotide Metabolism: 1, 1
- IMP Biosynthesis: 1, 0
- Redox Metabolism: 1, 2
- Ubiquinone Biosynthesis: 1, 1
- Phenylalanine, tyrosine and tryptophan biosynthesis: 1, 2
- Nitrogen metabolism: 1, 1
- Glycerolipid metabolism: 1, 1
- Folate biosynthesis: 1, 1
- Phenylacetyl-CoA pathway: 1, 0
- Fatty Acid Metabolism: 1, 0
- Methane metabolism: 1, 1
- Phosphate and sulfur: 1, 0
- Putative Transporters: 1, 0
- Glyoxylate Metabolism: 1, 1
- Glutathione metabolism: 1, 0
- Tyrosine metabolism: 1, 1
- Glycine, serine, alanine, and threonine metabolism: 1, 1
- Energy Metabolism: 1, 0
- Channel-type facilitator: 1, 3
- Starch and sucrose metabolism: 1, 1
- Inositol phosphate metabolism: 1, 1
- 1 2 Propanediol Catabolism: 1, 1
- Inositol Metabolism: 1, 1
- NAD Metabolism: 1, 1
- Nicotinate and nicotinamide metabolism: 1, 1
- Phenylalanine metabolism: 1, 0
- CoA Biosynthesis: 1, 1
- Histidine metabolism: 1, 1
- Raffinose Metabolism: 1, 2
- Alternate Carbon source: 1, 1
- Fructose and mannose metabolism: 1, 1
- Cofactor Metabolism: 1, 1
- Glycogen and sucrose metabolism: 1, 1
- Oxidoreduction of electron transfer metabolites: 1, 0
- FUM transport: 1, 0
- SUC transport: 1, 0
- Lipopolysaccharide biosynthesis: 1, 1
- Cofactor and Prosthetic Group Metabolism: 1, 2
- Thiamine metabolism: 1, 0
- Tryptophan metabolism: 1, 2

Biomass reaction Biomass reaction: 0.000215957 10-Formyltetrahydrofolate + 0.497466 L-Alanine + 0.000215957 S-Adenosyl-L-methionine + 0.286451 L-Arginine + 0.233442 L-Asparagine + 0.233442 L-Aspartate + 52.4155 ATP + 0.00504062 Calcium + 0.00504062 Chloride + 0.000557809 Coenzyme A + 9.68419e-05 Co2+ + 0.129292 CTP + 0.000686609 Cu2+ + 0.0886878 L-Cysteine + 0.0253397 DATP + 0.0261638 DCTP + 0.0261638 DGTP + 0.0253397 DTTP + 0.000215957 Flavin adenine dinucleotide oxidized + 0.00650293 Fe2+ + 0.00756142 Fe3+ + 0.254849 L-Glutamine + 0.254849 L-Glutamate + 0.59329 Glycine + 0.208303 GTP + 47.0666 H2O + 0.0917461 L-Histidine + 0.281354 L-Isoleucine + 0.189029 Potassium + 0.436303 L-Leucine + 0.332324 L-Lysine + 0.148832 L-Methionine + 0.00840103 Magnesium + 0.000215957 5,10-Methylenetetrahydrofolate + 0.000669178 Mn2+ + 9.68419e-05 Menaquinol 8 + 0.00177318 Nicotinamide adenine dinucleotide + 0.000432883 Nicotinamide adenine dinucleotide phosphate + 0.179414 L-Phenylalanine + 0.214074 L-Proline + 0.000215957 Pyridoxal 5'-phosphate + 0.000215957 Riboflavin + 0.208977 L-Serine + 0.004201 Sulfate + 0.000215957 5,6,7,8-Tetrahydrofolate + 0.000215957 Thiamine diphosphate + 0.245675 L-Threonine + 0.0550478 L-Tryptophan + 0.133541 L-Tyrosine + 0.0968419 Undecaprenyl-diphospho-N-acetylmuramoyl-(N-acetylglucosamine)-L-ala-D-glu-meso-2,6-diaminopimeloyl-D-ala-D-ala + 0.139553 UTP + 0.409798 L-Valine + 0.000330231 Zinc => 52.2462 ADP + 52.2462 H+ + 52.242 Phosphate + 0.749462 Diphosphate